Protein lipoylation via endogenous pathway in Amycolatopsis eburnea

Class: Protein modification. Proteins placed by automatic annotation (unreviewed entries).

Sub-pathway: protein N(6)-(lipoyl)lysine from octanoyl-[acyl-carrier-protein]
Step 1 of 2: lipoyl(octanoyl) transferase (EC 2.3.1.181). Genes: lipB (EIY87_07570, A0A3R9FDP8)
  octanoyl-[ACP] + L-lysyl-[protein] = N(6)-octanoyl-L-lysyl-[protein] + holo-[ACP] + H(+) [RHEA:17665]
Step 2 of 2: lipoyl synthase (EC 2.8.1.8). Genes: lipA (EIY87_07595, A0A427TI71), lipA (EIY87_05055, A0A427TIK3)
  [[Fe-S] cluster scaffold protein carrying a second [4Fe-4S](2+) cluster] + N(6)-octanoyl-L-lysyl-[protein] + 2 oxidized [2Fe-2S]-[ferredoxin] + 2 S-adenosyl-L-methionine + 4 H(+) = [[Fe-S] cluster scaffold protein] + N(6)-[(R)-dihydrolipoyl]-L-lysyl-[protein] + 4 Fe(3+) + 2 hydrogen sulfide + 2 5'-deoxyadenosine + 2 L-methionine + 2 reduced [2Fe-2S]-[ferredoxin] [RHEA:16585]
